Coenzyme A biosynthesis in Pelagimonas phthalicica

Class: Cofactor biosynthesis. Proteins placed by automatic annotation (unreviewed entries).

Sub-pathway: CoA from (R)-pantothenate
Step 1 of 5: pantothenate kinase (EC 2.7.1.33). Genes: coaX (TRP8649_02652, A0A238JEE6)
  (R)-pantothenate + ATP = (R)-4'-phosphopantothenate + ADP + H(+) [RHEA:16373]
Step 3 of 5: phosphopantothenoylcysteine decarboxylase (EC 4.1.1.36); phosphopantothenate--cysteine ligase (CTP) (EC 6.3.2.5). Genes: coaBC (TRP8649_01011, A0A238J977)
  N-[(R)-4-phosphopantothenoyl]-L-cysteine + H(+) = (R)-4'-phosphopantetheine + CO2 [RHEA:16793]
  (R)-4'-phosphopantothenate + L-cysteine + CTP = N-[(R)-4-phosphopantothenoyl]-L-cysteine + CMP + diphosphate + H(+) [RHEA:19397]
Step 4 of 5: pantetheine-phosphate adenylyltransferase (EC 2.7.7.3). Genes: coaD (TRP8649_02176, A0A238JCY6)
  (R)-4'-phosphopantetheine + ATP + H(+) = 3'-dephospho-CoA + diphosphate [RHEA:19801]
Step 5 of 5: dephospho-CoA kinase (EC 2.7.1.24). Genes: coaE (TRP8649_00234, A0A238J5Y4)
  3'-dephospho-CoA + ATP = ADP + CoA + H(+) [RHEA:18245]

Not placed at a step:
Other members. Genes: coaA (TRP8649_04516, A0A238JIZ3)
